Pathway: Porphyrin metabolism - Agromyces soli
KEGG pathway asoi00860
Organism: Agromyces soli (Prokaryotes > Bacteria > Actinomycetota > Agromyces)
Derived from the reference map by orthology, which does not show that the pathway is active here.
Class: Metabolism > Metabolism of cofactors and vitamins

Porphyrins are a group of chemical compounds with the backbone ring structure consisting of four linked pyrrole units. Metal complexes of porphyrins, as well as those of corrinoids with the one-carbon shorter ring structure, play important biological roles. They include iron-containing heme, magnesium-containing chlorophyll, nickel-containing coenzyme F430 and cobalt-containing cobamide (such as vitamin B12 coenzyme) as shown in this map.

Heme biosynthesis, plants and bacteria, glutamate => heme (module M00121, partly present)
1. L-Glutamate => L-Glutamyl-tRNA(Glu). tRNA(Glu) + L-Glutamate + ATP <=> L-Glutamyl-tRNA(Glu) + Diphosphate + AMP (R05578, EC 6.1.1.17). Catalysed by glutamyl-tRNA synthetase: gltX (MTP13_12250).
2. L-Glutamyl-tRNA(Glu) => (S)-4-Amino-5-oxopentanoate. L-Glutamyl-tRNA(Glu) + NADPH + H+ <=> (S)-4-Amino-5-oxopentanoate + tRNA(Glu) + NADP+ (R04109, EC 1.2.1.70). Catalysed by glutamyl-tRNA reductase: MTP13_03945.
3. (S)-4-Amino-5-oxopentanoate => 5-Aminolevulinate. 5-Aminolevulinate <=> (S)-4-Amino-5-oxopentanoate (R02272, EC 5.4.3.8). Catalysed by glutamate-1-semialdehyde 2,1-aminomutase: hemL (MTP13_03810), MTP13_05135.
4. 5-Aminolevulinate => Porphobilinogen. 2 5-Aminolevulinate <=> Porphobilinogen + 2 H2O (R00036, EC 4.2.1.24). Catalysed by porphobilinogen synthase: hemB (MTP13_03815).
5. Porphobilinogen => Hydroxymethylbilane. 4 Porphobilinogen + H2O <=> Hydroxymethylbilane + 4 Ammonia (R00084, EC 2.5.1.61). Catalysed by hydroxymethylbilane synthase: hemC (MTP13_03850).
6. Hydroxymethylbilane => Uroporphyrinogen III. Reaction R03165. No gene is listed for this step.
7. Uroporphyrinogen III => Coproporphyrinogen III. Uroporphyrinogen III <=> Coproporphyrinogen III + 4 CO2 (R03197, EC 4.1.1.37). Catalysed by uroporphyrinogen decarboxylase: hemE (MTP13_03935).
8. Coproporphyrinogen III => Protoporphyrinogen IX. Reaction R03220 or R06895. No gene is listed for this step.
9. Protoporphyrinogen IX => Protoporphyrin. Protoporphyrinogen IX + 3 Oxygen <=> Protoporphyrin + 3 Hydrogen peroxide (R03222, EC 1.3.3.4). Catalysed by protoporphyrinogen/coproporphyrinogen III oxidase: hemG (MTP13_03930).
10. Protoporphyrin => Heme. Protoporphyrin + Fe2+ <=> Heme + 2 H+ (R00310, EC 4.98.1.1). Catalysed by protoporphyrin/coproporphyrin ferrochelatase: MTP13_03855.

Heme biosynthesis, bacteria, glutamyl-tRNA => coproporphyrin III => heme (module M00926, partly present)
1. L-Glutamyl-tRNA(Glu) => (S)-4-Amino-5-oxopentanoate. Reaction R04109 (MTP13_03945), as in step 2 of module M00121.
2. (S)-4-Amino-5-oxopentanoate => 5-Aminolevulinate. Reaction R02272 (hemL, MTP13_05135), as in step 3 of module M00121.
3. 5-Aminolevulinate => Porphobilinogen. Reaction R00036 (hemB), as in step 4 of module M00121.
4. Porphobilinogen => Hydroxymethylbilane. Reaction R00084 (hemC), as in step 5 of module M00121.
5. Hydroxymethylbilane => Uroporphyrinogen III. Reaction R03165. No gene is listed for this step.
6. Uroporphyrinogen III => Coproporphyrinogen III. Reaction R03197 (hemE), as in step 7 of module M00121.
7. Coproporphyrinogen III => Coproporphyrin III. Coproporphyrinogen III + 3 Oxygen <=> Coproporphyrin III + 3 Hydrogen peroxide (R04178, EC 1.3.3.15). Catalysed by protoporphyrinogen/coproporphyrinogen III oxidase: hemG.
8. Coproporphyrin III => Fe-coproporphyrin III. Fe-coproporphyrin III + 2 H+ <=> Coproporphyrin III + Fe2+ (R11329, EC 4.99.1.9). Catalysed by protoporphyrin/coproporphyrin ferrochelatase: MTP13_03855.
9. Fe-coproporphyrin III => Heme. Reaction R11522. No gene is listed for this step.

Further reactions
Uroporphyrinogen I => Coproporphyrinogen I. Uroporphyrinogen I <=> Coproporphyrinogen I + 4 CO2 (R04972, EC 4.1.1.37). Catalysed by uroporphyrinogen decarboxylase: hemE.
Heme => Heme O. Heme + H2O + trans,trans-Farnesyl diphosphate <=> Heme O + Diphosphate (R07411, EC 2.5.1.141). Catalysed by heme o synthase: MTP13_13805.
Heme O => Heme A. Heme O + H2O + 2 Acceptor <=> Heme A + 2 Reduced acceptor (R07412, EC 1.17.99.9). Catalysed by heme a synthase: MTP13_13810.
Heme => Biliverdin + Fe2+. Heme + 6 Reduced ferredoxin + 3 Oxygen + 6 H+ <=> Biliverdin + Fe2+ + CO + 6 Oxidized ferredoxin + 3 H2O (R11579, EC 1.14.15.20). Catalysed by heme oxygenase (biliverdin-producing, ferredoxin): MTP13_11840.
